Coenzyme F420 biosynthesis in Haloechinothrix alba

Class: Cofactor biosynthesis. Proteins placed by automatic annotation (unreviewed entries).

Member: phosphoenolpyruvate guanylyltransferase (EC 2.7.7.105). Genes: fbiD (SAMN06265360_103199, A0A238VP60)
  phosphoenolpyruvate + GTP + H(+) = enolpyruvoyl-2-diphospho-5'-guanosine + diphosphate [RHEA:30519]
